# Phagosome - Bathycoccus prasinos
KEGG pathway bpg04145
Organism: Bathycoccus prasinos (Eukaryotes > Plants > Green algae > Mamiellophyceae)
Derived from the reference map by orthology, which does not show that the pathway is active here.
Class: Cellular Processes > Transport and catabolism

## Genes
* Bathy10g02300: hypothetical protein [K08492]
* Bathy12g02490: hypothetical protein [K08517]
* Bathy12g02500: hypothetical protein [K08517]
* Bathy02g00600: hypothetical protein [K20131]
* Bathy09g01890: hypothetical protein [K00914; EC 2.7.1.137]
* Bathy11g03250: hypothetical protein [K02145; EC 7.1.2.2]
* Bathy11g00780: hypothetical protein [K02147]
* Bathy04g03480: V-type proton ATPase subunit
